MapMan bin: Photosynthesis > photophosphorylation > chlororespiration > NADH dehydrogenase-like (NDH) complex > electron donor-binding subcomplex E > component NdhU
Species: Setaria italica
Database: MapMan bin assignment (PLAZA 5.0)
Identifier: 1.1.8.1.5.3
Parent bin: Photosynthesis > photophosphorylation > chlororespiration > NADH dehydrogenase-like (NDH) complex > electron donor-binding subcomplex E

Genes assigned to this bin (1):
- Seita.3G359500
